Organism: Fluviicola chungangensis. Proteins placed by automatic annotation (unreviewed entries).

Member: 6-carboxytetrahydropterin synthase (EC 4.1.2.50). Genes: FO442_17090 (A0A556MIT5), FO442_14065 (A0A556MNQ3), FO442_14280 (A0A556MNU4)
  7,8-dihydroneopterin 3'-triphosphate + H2O = 6-carboxy-5,6,7,8-tetrahydropterin + triphosphate + acetaldehyde + 2 H(+) [RHEA:27966]
Member: 7-carboxy-7-deazaguanine synthase (EC 4.3.99.3). Genes: queE (FO442_02660, A0A556N787)
  6-carboxy-5,6,7,8-tetrahydropterin + H(+) = 7-carboxy-7-carbaguanine + NH4(+) [RHEA:27974]

Pathway: 7-cyano-7-deazaguanine biosynthesis (purine metabolism) in Fluviicola chungangensis.
